Dimethylallyl diphosphate biosynthesis in Chryseobacterium angstadtii

Class: Isoprenoid biosynthesis. Proteins placed by automatic annotation (unreviewed entries).

Other members. Genes: ACM46_14540 (A0A0J7IA27)
